Ribosome - Dietzia psychralcaliphila
KEGG pathway dpc03010
Organism: Dietzia psychralcaliphila (Prokaryotes > Bacteria > Actinomycetota > Dietzia)
The steps and any description are KEGG's general ones. This genome's genes are matched to them by orthology.
Class: Genetic Information Processing > Translation

Genes
  A6048_03810: 16S ribosomal RNA [K01977]
  A6048_03845: 16S ribosomal RNA [K01977]
  A6048_07140: 16S ribosomal RNA [K01977]
  A6048_03815: 23S ribosomal RNA [K01980]
  A6048_03850: 23S ribosomal RNA [K01980]
  A6048_07145: 23S ribosomal RNA [K01980]
  rrf (A6048_03820): 5S ribosomal RNA [K01985]
  rrf (A6048_03855): 5S ribosomal RNA [K01985]
  rrf (A6048_07150): 5S ribosomal RNA [K01985]
  rpsA (A6048_06975): 30S ribosomal protein S1 [K02945]
  A6048_09310: 30S ribosomal protein S2 [K02967]
  A6048_12410: 30S ribosomal protein S3 [K02982]
  A6048_12305: 30S ribosomal protein S4 [K02986]
  A6048_12355: 30S ribosomal protein S5 [K02988]
  A6048_17195: 30S ribosomal protein S6 [K02990]
  A6048_12465: 30S ribosomal protein S7 [K02992]
  A6048_12370: 30S ribosomal protein S8 [K02994]
  A6048_04105: 30S ribosomal protein S9 [K02996]
  A6048_12445: 30S ribosomal protein S10 [K02946]
  A6048_12310: 30S ribosomal protein S11 [K02948]
  A6048_12470: 30S ribosomal protein S12 [K02950]
  A6048_12315: 30S ribosomal protein S13 [K02952]
  A6048_11890: 30S ribosomal protein S14 [K02954]
  A6048_09145: 30S ribosomal protein S15 [K02956]
  A6048_09390: 30S ribosomal protein S16 [K02959]
  A6048_12395: 30S ribosomal protein S17 [K02961]
  A6048_11895: 30S ribosomal protein S18 [K02963]
  A6048_12420: 30S ribosomal protein S19 [K02965]
  A6048_05740: 30S ribosomal protein S20 [K02968]
  A6048_12785: 50S ribosomal protein L1 [K02863]
  A6048_12425: 50S ribosomal protein L2 [K02886]
  A6048_12440: 50S ribosomal protein L3 [K02906]
  A6048_12435: 50S ribosomal protein L4 [K02926]
  A6048_12375: 50S ribosomal protein L5 [K02931]
  A6048_12365: 50S ribosomal protein L6 [K02933]
  A6048_17185: 50S ribosomal protein L9 [K02939]
  A6048_12760: 50S ribosomal protein L10 [K02864]
  A6048_12790: 50S ribosomal protein L11 [K02867]
  A6048_12755: 50S ribosomal protein L7/L12 [K02935]
  A6048_04100: 50S ribosomal protein L13 [K02871]
  A6048_12385: 50S ribosomal protein L14 [K02874]
  A6048_12345: 50S ribosomal protein L15 [K02876]
  A6048_12405: 50S ribosomal protein L16 [K02878]
  A6048_12295: 50S ribosomal protein L17 [K02879]
  A6048_12360: 50S ribosomal protein L18 [K02881]
  rplS (A6048_09370): 50S ribosomal protein L19 [K02884]
  A6048_07050: 50S ribosomal protein L20 [K02887]
  A6048_05595: 50S ribosomal protein L21 [K02888]
  A6048_12415: 50S ribosomal protein L22 [K02890]
  A6048_12430: 50S ribosomal protein L23 [K02892]
  A6048_12380: 50S ribosomal protein L24 [K02895]
  A6048_11620: 50S ribosomal protein L25/general stress protein Ctc [K02897]
  A6048_05600: 50S ribosomal protein L27 [K02899]
  A6048_11880: 50S ribosomal protein L28 [K02902]
  A6048_12400: 50S ribosomal protein L29 [K02904]
  A6048_12350: 50S ribosomal protein L30 [K02907]
  A6048_11875: 50S ribosomal protein L31 [K02909]
  A6048_11870: 50S ribosomal protein L32 [K02911]
  A6048_11885: 50S ribosomal protein L33 [K02913]
  A6048_17825: 50S ribosomal protein L34 [K02914]
  A6048_07045: 50S ribosomal protein L35 [K02916]
  A6048_05010: 50S ribosomal protein L36 [K02919]
